Organism: Paracoccus aminovorans. Proteins placed by automatic annotation (unreviewed entries).

Sub-pathway: L-glutamate 5-semialdehyde from L-glutamate
Step 1 of 2: glutamate 5-kinase (EC 2.7.2.11). Genes: proB (SAMN04488021_1278, A0A1I3C2K5)
  L-glutamate + ATP = L-glutamyl 5-phosphate + ADP [RHEA:14877]
Step 2 of 2: glutamate-5-semialdehyde dehydrogenase (EC 1.2.1.41). Genes: proA (SAMN04488021_101257, A0A1I2XDR3)
  L-glutamate 5-semialdehyde + phosphate + NADP(+) = L-glutamyl 5-phosphate + NADPH + H(+) [RHEA:19541]

Sub-pathway: L-proline from L-glutamate 5-semialdehyde
Step 1 of 1: pyrroline-5-carboxylate reductase (EC 1.5.1.2). Genes: proC (SAMN04488021_10165, A0A1I2X842)
  L-proline + NAD(+) = (S)-1-pyrroline-5-carboxylate + NADH + 2 H(+) [RHEA:14105]
  L-proline + NADP(+) = (S)-1-pyrroline-5-carboxylate + NADPH + 2 H(+) [RHEA:14109]
Step 1 of 1: pyrroline-5-carboxylate reductase (EC 1.5.1.2). Genes: proC (SAMN04488021_1406, A0A1I3DM10)
  L-proline + NADP(+) = (S)-1-pyrroline-5-carboxylate + NADPH + 2 H(+) [RHEA:14109]
  L-proline + NAD(+) = (S)-1-pyrroline-5-carboxylate + NADH + 2 H(+) [RHEA:14105]

Pathway: L-proline biosynthesis (amino-acid biosynthesis) in Paracoccus aminovorans.
